# Base excision repair - Acetivibrio saccincola
KEGG pathway hsc03410
Organism: Acetivibrio saccincola (Prokaryotes > Bacteria > Clostridia > Acetivibrio)
Genes are placed on KEGG's reference pathway by orthology. The organism may not use every step.
Class: Genetic Information Processing > Replication and repair

## Genes
  alkA (HVS_16000): DNA-3-methyladenine glycosylase [K03660; EC 3.2.2.-, 4.2.99.18]
  pdg (HVS_11050): Ultraviolet N-glycosylase/AP lyase [K10773; EC 3.2.2.-, 4.2.99.18]
  HVS_12900: 3-methyladenine DNA glycosylase [K03652; EC 3.2.2.21]
  HVS_12015: Uracil DNA glycosylase superfamily protein [K21929; EC 3.2.2.27]
  HVS_12020: Uracil DNA glycosylase superfamily protein [K21929; EC 3.2.2.27]
  exoA (HVS_07045): Exodeoxyribonuclease [K01142; EC 3.1.11.2]
  nfo (HVS_08860): putative endonuclease 4 [K01151; EC 3.1.21.2]
  polA (HVS_08925): DNA polymerase I [K02335; EC 2.7.7.7]
  recJ1 (HVS_11345): Single-stranded-DNA-specific exonuclease RecJ [K07462; EC 3.1.-.-]
  recJ2 (HVS_11555): Single-stranded-DNA-specific exonuclease RecJ [K07462; EC 3.1.-.-]
  ligA (HVS_07340): DNA ligase [K01972; EC 6.5.1.2]
